UMP biosynthesis via de novo pathway in Corynebacterium falsenii

Class: Pyrimidine metabolism. Proteins placed by automatic annotation (unreviewed entries).

Sub-pathway: (S)-dihydroorotate from bicarbonate
Step 1 of 3: carbamoyl-phosphate synthase (glutamine-hydrolyzing) (EC 6.3.5.5); glutaminase (EC 3.5.1.2). Genes: carA (D3M95_04075, A0A418Q8L5)
  hydrogencarbonate + L-glutamine + 2 ATP + H2O = carbamoyl phosphate + L-glutamate + 2 ADP + phosphate + 2 H(+) [RHEA:18633]
  L-glutamine + H2O = L-glutamate + NH4(+) [RHEA:15889]
Step 1 of 3: carbamoyl-phosphate synthase (glutamine-hydrolyzing) (EC 6.3.5.5); carbamoyl-phosphate synthase (ammonia) (EC 6.3.4.16). Genes: carB (D3M95_04070, A0A418Q8A4)
  hydrogencarbonate + L-glutamine + 2 ATP + H2O = carbamoyl phosphate + L-glutamate + 2 ADP + phosphate + 2 H(+) [RHEA:18633]
  hydrogencarbonate + NH4(+) + 2 ATP = carbamoyl phosphate + 2 ADP + phosphate + 2 H(+) [RHEA:18029]
Step 2 of 3: aspartate carbamoyltransferase (EC 2.1.3.2). Genes: pyrB (D3M95_04085, A0A418Q893)
  carbamoyl phosphate + L-aspartate = N-carbamoyl-L-aspartate + phosphate + H(+) [RHEA:20013]
Step 3 of 3: dihydroorotase (EC 3.5.2.3). Genes: pyrC (D3M95_04080, A0A418Q8J7)
  (S)-dihydroorotate + H2O = N-carbamoyl-L-aspartate + H(+) [RHEA:24296]

Sub-pathway: orotate from (S)-dihydroorotate (quinone route)
Step 1 of 1: dihydroorotate dehydrogenase (quinone) (EC 1.3.5.2). Genes: pyrD (D3M95_03740, A0A418Q801)
  (S)-dihydroorotate + a quinone = orotate + a quinol [RHEA:30187]

Sub-pathway: UMP from orotate
Step 1 of 2: orotate phosphoribosyltransferase (EC 2.4.2.10). Genes: pyrE (D3M95_09280, A0A418Q5I9)
  orotidine 5'-phosphate + diphosphate = orotate + 5-phospho-alpha-D-ribose 1-diphosphate [RHEA:10380]
Step 2 of 2: orotidine-5'-phosphate decarboxylase (EC 4.1.1.23). Genes: pyrF (D3M95_04065, A0A418Q865)
  orotidine 5'-phosphate + H(+) = UMP + CO2 [RHEA:11596]
